N-acetylmuramate degradation in Kribbella soli

Class: Amino-sugar metabolism. Proteins placed by automatic annotation (unreviewed entries).

Member: N-acetylmuramic acid 6-phosphate etherase (EC 4.2.1.126). Genes: murQ (E0H45_05265, A0A4R0HNB5)
  N-acetyl-D-muramate 6-phosphate + H2O = N-acetyl-D-glucosamine 6-phosphate + (R)-lactate [RHEA:26410]
